MapMan bin: Protein biosynthesis > ribosome biogenesis > large ribosomal subunit (LSU) > LSU proteome
Species: Setaria viridis
Database: MapMan bin assignment (PLAZA 5.0)
Identifier: 17.1.2.1
Parent bin: Protein biosynthesis > ribosome biogenesis > large ribosomal subunit (LSU)
Child terms with annotated genes: Protein biosynthesis > ribosome biogenesis > large ribosomal subunit (LSU) > LSU proteome > component RPL3 (2); Protein biosynthesis > ribosome biogenesis > large ribosomal subunit (LSU) > LSU proteome > component RPL10a (3); Protein biosynthesis > ribosome biogenesis > large ribosomal subunit (LSU) > LSU proteome > component RPL11 (3); Protein biosynthesis > ribosome biogenesis > large ribosomal subunit (LSU) > LSU proteome > component RPL12 (3); Protein biosynthesis > ribosome biogenesis > large ribosomal subunit (LSU) > LSU proteome > component RPL13 (4); Protein biosynthesis > ribosome biogenesis > large ribosomal subunit (LSU) > LSU proteome > component RPL13a (2); Protein biosynthesis > ribosome biogenesis > large ribosomal subunit (LSU) > LSU proteome > component RPL14 (2); Protein biosynthesis > ribosome biogenesis > large ribosomal subunit (LSU) > LSU proteome > component RPL15 (2); Protein biosynthesis > ribosome biogenesis > large ribosomal subunit (LSU) > LSU proteome > component RPL17 (5); Protein biosynthesis > ribosome biogenesis > large ribosomal subunit (LSU) > LSU proteome > component RPL18 (3); Protein biosynthesis > ribosome biogenesis > large ribosomal subunit (LSU) > LSU proteome > component RPL18a (3); Protein biosynthesis > ribosome biogenesis > large ribosomal subunit (LSU) > LSU proteome > component RPL4 (2); Protein biosynthesis > ribosome biogenesis > large ribosomal subunit (LSU) > LSU proteome > component RPL19 (4); Protein biosynthesis > ribosome biogenesis > large ribosomal subunit (LSU) > LSU proteome > component RPL21 (2); Protein biosynthesis > ribosome biogenesis > large ribosomal subunit (LSU) > LSU proteome > component RPL22 (2); Protein biosynthesis > ribosome biogenesis > large ribosomal subunit (LSU) > LSU proteome > component RPL23 (3); Protein biosynthesis > ribosome biogenesis > large ribosomal subunit (LSU) > LSU proteome > component RPL23a (2); Protein biosynthesis > ribosome biogenesis > large ribosomal subunit (LSU) > LSU proteome > component RPL24 (1); Protein biosynthesis > ribosome biogenesis > large ribosomal subunit (LSU) > LSU proteome > component RPL26 (1); Protein biosynthesis > ribosome biogenesis > large ribosomal subunit (LSU) > LSU proteome > component RPL27 (2); Protein biosynthesis > ribosome biogenesis > large ribosomal subunit (LSU) > LSU proteome > component RPL27a (2); Protein biosynthesis > ribosome biogenesis > large ribosomal subunit (LSU) > LSU proteome > component RPL28 (2); Protein biosynthesis > ribosome biogenesis > large ribosomal subunit (LSU) > LSU proteome > component RPL5 (2); Protein biosynthesis > ribosome biogenesis > large ribosomal subunit (LSU) > LSU proteome > component RPL29 (2); Protein biosynthesis > ribosome biogenesis > large ribosomal subunit (LSU) > LSU proteome > component RPL30 (2); Protein biosynthesis > ribosome biogenesis > large ribosomal subunit (LSU) > LSU proteome > component RPL31 (3); Protein biosynthesis > ribosome biogenesis > large ribosomal subunit (LSU) > LSU proteome > component RPL32 (4); Protein biosynthesis > ribosome biogenesis > large ribosomal subunit (LSU) > LSU proteome > component RPL34 (4); Protein biosynthesis > ribosome biogenesis > large ribosomal subunit (LSU) > LSU proteome > component RPL35 (2); Protein biosynthesis > ribosome biogenesis > large ribosomal subunit (LSU) > LSU proteome > component RPL35a (3); Protein biosynthesis > ribosome biogenesis > large ribosomal subunit (LSU) > LSU proteome > component RPL36 (3); Protein biosynthesis > ribosome biogenesis > large ribosomal subunit (LSU) > LSU proteome > component RPL36a (2); Protein biosynthesis > ribosome biogenesis > large ribosomal subunit (LSU) > LSU proteome > component RPL37 (2); Protein biosynthesis > ribosome biogenesis > large ribosomal subunit (LSU) > LSU proteome > component RPL6 (2); Protein biosynthesis > ribosome biogenesis > large ribosomal subunit (LSU) > LSU proteome > component RPL37a (2); Protein biosynthesis > ribosome biogenesis > large ribosomal subunit (LSU) > LSU proteome > component RPL38 (5); Protein biosynthesis > ribosome biogenesis > large ribosomal subunit (LSU) > LSU proteome > component RPL39 (3); Protein biosynthesis > ribosome biogenesis > large ribosomal subunit (LSU) > LSU proteome > component RPL40 (7); Protein biosynthesis > ribosome biogenesis > large ribosomal subunit (LSU) > LSU proteome > component RPP0 (2); Protein biosynthesis > ribosome biogenesis > large ribosomal subunit (LSU) > LSU proteome > component RPP1 (1); Protein biosynthesis > ribosome biogenesis > large ribosomal subunit (LSU) > LSU proteome > component RPP2 (5); Protein biosynthesis > ribosome biogenesis > large ribosomal subunit (LSU) > LSU proteome > component RPP3 (1); Protein biosynthesis > ribosome biogenesis > large ribosomal subunit (LSU) > LSU proteome > component RPL7 (4); Protein biosynthesis > ribosome biogenesis > large ribosomal subunit (LSU) > LSU proteome > component RPL7a (3); Protein biosynthesis > ribosome biogenesis > large ribosomal subunit (LSU) > LSU proteome > component RPL8 (3); Protein biosynthesis > ribosome biogenesis > large ribosomal subunit (LSU) > LSU proteome > component RPL9 (2); Protein biosynthesis > ribosome biogenesis > large ribosomal subunit (LSU) > LSU proteome > component RPL10 (4)

Protein biosynthesis > ribosome biogenesis > large ribosomal subunit (LSU) > LSU proteome > component RPL3 (2):
LOC117863161, LOC140220175

Protein biosynthesis > ribosome biogenesis > large ribosomal subunit (LSU) > LSU proteome > component RPL10a (3):
LOC117857896, LOC117861294, Sevir.2G138800

Protein biosynthesis > ribosome biogenesis > large ribosomal subunit (LSU) > LSU proteome > component RPL11 (3):
- LOC117857072 (large ribosomal subunit protein uL5)
- LOC117863527 (large ribosomal subunit protein uL5)
- Sevir.4G146900

Protein biosynthesis > ribosome biogenesis > large ribosomal subunit (LSU) > LSU proteome > component RPL12 (3):
- LOC117865482 (large ribosomal subunit protein uL11z)
- LOC117841477 (large ribosomal subunit protein uL11z)
- LOC117865042 (large ribosomal subunit protein uL11z)

Protein biosynthesis > ribosome biogenesis > large ribosomal subunit (LSU) > LSU proteome > component RPL13 (4):
LOC117840331, LOC117842360, LOC117857893, LOC117858604

Protein biosynthesis > ribosome biogenesis > large ribosomal subunit (LSU) > LSU proteome > component RPL13a (2):
- LOC117840032 (large ribosomal subunit protein uL13w)
- LOC117845463 (large ribosomal subunit protein uL13w)

Protein biosynthesis > ribosome biogenesis > large ribosomal subunit (LSU) > LSU proteome > component RPL14 (2):
LOC117865916 LOC117862652

Protein biosynthesis > ribosome biogenesis > large ribosomal subunit (LSU) > LSU proteome > component RPL15 (2):
LOC117845800, LOC117845752

Protein biosynthesis > ribosome biogenesis > large ribosomal subunit (LSU) > LSU proteome > component RPL17 (5):
LOC117833084 LOC117854459 LOC117859993 LOC117860502 LOC117864140

Protein biosynthesis > ribosome biogenesis > large ribosomal subunit (LSU) > LSU proteome > component RPL18 (3):
LOC117838876 LOC117863273 LOC117845534

Protein biosynthesis > ribosome biogenesis > large ribosomal subunit (LSU) > LSU proteome > component RPL18a (3):
LOC117854978, LOC117849624, LOC117833536

Protein biosynthesis > ribosome biogenesis > large ribosomal subunit (LSU) > LSU proteome > component RPL4 (2):
LOC117844847, LOC117837932

Protein biosynthesis > ribosome biogenesis > large ribosomal subunit (LSU) > LSU proteome > component RPL19 (4):
LOC117844826, LOC117844825, LOC117848351, LOC117853179

Protein biosynthesis > ribosome biogenesis > large ribosomal subunit (LSU) > LSU proteome > component RPL21 (2):
- LOC117840064 (large ribosomal subunit protein eL21x/eL21w)
- LOC117840867 (large ribosomal subunit protein eL21x/eL21w)

Protein biosynthesis > ribosome biogenesis > large ribosomal subunit (LSU) > LSU proteome > component RPL22 (2):
- LOC117840078 (large ribosomal subunit protein eL22z)
- LOC117843494 (large ribosomal subunit protein eL22z)

Protein biosynthesis > ribosome biogenesis > large ribosomal subunit (LSU) > LSU proteome > component RPL23 (3):
LOC117837807, LOC117840293, LOC117841533

Protein biosynthesis > ribosome biogenesis > large ribosomal subunit (LSU) > LSU proteome > component RPL23a (2):
LOC117861579, LOC117865014

Protein biosynthesis > ribosome biogenesis > large ribosomal subunit (LSU) > LSU proteome > component RPL24 (1):
- LOC117840360 (probable ribosome biogenesis protein RLP24)

Protein biosynthesis > ribosome biogenesis > large ribosomal subunit (LSU) > LSU proteome > component RPL26 (1):
- LOC117858738 (large ribosomal subunit protein uL24z)

Protein biosynthesis > ribosome biogenesis > large ribosomal subunit (LSU) > LSU proteome > component RPL27 (2):
- LOC117853886 (large ribosomal subunit protein eL27x)
- LOC117850916 (large ribosomal subunit protein eL27x)

Protein biosynthesis > ribosome biogenesis > large ribosomal subunit (LSU) > LSU proteome > component RPL27a (2):
LOC117844532 LOC117846205

Protein biosynthesis > ribosome biogenesis > large ribosomal subunit (LSU) > LSU proteome > component RPL28 (2):
- Sevir.3G166100
- LOC117857461 (large ribosomal subunit protein eL28z)

Protein biosynthesis > ribosome biogenesis > large ribosomal subunit (LSU) > LSU proteome > component RPL5 (2):
LOC117855149 LOC117858480

Protein biosynthesis > ribosome biogenesis > large ribosomal subunit (LSU) > LSU proteome > component RPL29 (2):
LOC140222380, LOC140222689

Protein biosynthesis > ribosome biogenesis > large ribosomal subunit (LSU) > LSU proteome > component RPL30 (2):
- LOC117848596 (large ribosomal subunit protein eL30)
- LOC117854935 (large ribosomal subunit protein eL30)

Protein biosynthesis > ribosome biogenesis > large ribosomal subunit (LSU) > LSU proteome > component RPL31 (3):
- LOC117835805 (large ribosomal subunit protein eL31)
- LOC117862108 (large ribosomal subunit protein eL31)
- LOC117853940 (large ribosomal subunit protein eL31)

Protein biosynthesis > ribosome biogenesis > large ribosomal subunit (LSU) > LSU proteome > component RPL32 (4):
- LOC117845450 (large ribosomal subunit protein eL32z)
- LOC117845451 (large ribosomal subunit protein eL32z)
- LOC117861411 (large ribosomal subunit protein eL32z)
- LOC117860905 (large ribosomal subunit protein eL32z)

Protein biosynthesis > ribosome biogenesis > large ribosomal subunit (LSU) > LSU proteome > component RPL34 (4):
LOC117844556, LOC117861019, LOC117861448, LOC117862522

Protein biosynthesis > ribosome biogenesis > large ribosomal subunit (LSU) > LSU proteome > component RPL35 (2):
- LOC117851885 (large ribosomal subunit protein uL29y)
- LOC117865844 (large ribosomal subunit protein uL29y)

Protein biosynthesis > ribosome biogenesis > large ribosomal subunit (LSU) > LSU proteome > component RPL35a (3):
LOC117846994 LOC117854010 LOC117840716

Protein biosynthesis > ribosome biogenesis > large ribosomal subunit (LSU) > LSU proteome > component RPL36 (3):
LOC117848471, LOC117840997, LOC117859173

Protein biosynthesis > ribosome biogenesis > large ribosomal subunit (LSU) > LSU proteome > component RPL36a (2):
LOC117841938, LOC117840197

Protein biosynthesis > ribosome biogenesis > large ribosomal subunit (LSU) > LSU proteome > component RPL37 (2):
LOC117841540, LOC117863018

Protein biosynthesis > ribosome biogenesis > large ribosomal subunit (LSU) > LSU proteome > component RPL6 (2):
LOC117859735, LOC117864041

Protein biosynthesis > ribosome biogenesis > large ribosomal subunit (LSU) > LSU proteome > component RPL37a (2):
LOC117858129, LOC117865848

Protein biosynthesis > ribosome biogenesis > large ribosomal subunit (LSU) > LSU proteome > component RPL38 (5):
- LOC140222358 (large ribosomal subunit protein eL38z/eL38y)
- LOC117845174 (large ribosomal subunit protein eL38z/eL38y)
- LOC117844736 (large ribosomal subunit protein eL38z/eL38y)
- LOC117859779 (uncharacterized LOC117859779)
- LOC117843403 (large ribosomal subunit protein eL38z/eL38y)

Protein biosynthesis > ribosome biogenesis > large ribosomal subunit (LSU) > LSU proteome > component RPL39 (3):
LOC117841402, LOC117852541, LOC140223118

Protein biosynthesis > ribosome biogenesis > large ribosomal subunit (LSU) > LSU proteome > component RPL40 (7):
LOC117845497, LOC117837757, LOC117842128, LOC117846512, LOC117846513, LOC117843441, Sevir.2G191000

Protein biosynthesis > ribosome biogenesis > large ribosomal subunit (LSU) > LSU proteome > component RPP0 (2):
LOC117845428, LOC117860963

Protein biosynthesis > ribosome biogenesis > large ribosomal subunit (LSU) > LSU proteome > component RPP1 (1):
LOC117861427

Protein biosynthesis > ribosome biogenesis > large ribosomal subunit (LSU) > LSU proteome > component RPP2 (5):
LOC117842090, LOC117845829, LOC117848604, LOC117859580, LOC117864301

Protein biosynthesis > ribosome biogenesis > large ribosomal subunit (LSU) > LSU proteome > component RPP3 (1):
- LOC117853839 (large ribosomal subunit protein P3)

Protein biosynthesis > ribosome biogenesis > large ribosomal subunit (LSU) > LSU proteome > component RPL7 (4):
LOC117841507, LOC117859777, LOC117861048, LOC117865423

Protein biosynthesis > ribosome biogenesis > large ribosomal subunit (LSU) > LSU proteome > component RPL7a (3):
LOC117842356, LOC117853027, LOC117860493

Protein biosynthesis > ribosome biogenesis > large ribosomal subunit (LSU) > LSU proteome > component RPL8 (3):
LOC117846158, LOC117847918, LOC117850799

Protein biosynthesis > ribosome biogenesis > large ribosomal subunit (LSU) > LSU proteome > component RPL9 (2):
LOC117849916 LOC117852930

Protein biosynthesis > ribosome biogenesis > large ribosomal subunit (LSU) > LSU proteome > component RPL10 (4):
- LOC117833632 (large ribosomal subunit protein uL16)
- LOC117846469 (large ribosomal subunit protein uL16z)
- LOC117848379 (large ribosomal subunit protein uL16)
- LOC117864055 (large ribosomal subunit protein uL16)
